Fructose and mannose metabolism in Clostridium neonatale LCDC no 99 A 005
Subsystem of EMBL GEMs Clostridium neonatale LCDC no 99 A 005, a genome-scale metabolic model of Clostridium neonatale LCDC no 99 A 005. It holds 3 reactions and 4 genes.
The model file names no subsystems; reactions are grouped by the subsystem or pathway that their identifiers have in BiGG, VMH, KEGG or MetaCyc, so a group may be only a fragment of its pathway.

- D-Fructose 1-phosphate ⇌ Dihydroxyacetone phosphate + D-Glyceraldehyde in the cytosol. D Fructose 1 phosphate D glyceraldehyde 3 phosphate lyase (EC 4.1.2.13), encoded by fba [WP_058295315_1].
- GTP + H+ + D-Mannose 1-phosphate → GDP-D-mannose + Diphosphate in the cytosol. Mannose 1 phosphate guanylyltransferase (EC 2.7.7.13), encoded by WP_058296360.1 or CNEONATNEC86_RS18765 [WP_058296666_1].
- NAD+ + D-Sorbitol → D-Fructose + H+ + NADH in the cytosol. D sorbitol dehydrogenase  D fructose producing (EC 1.1.1.15), encoded by CNEONATNEC86_RS12670 [WP_058295545_1].